Organism: Catellatospora citrea. Proteins placed by automatic annotation (unreviewed entries).

Sub-pathway: XMP from IMP
Step 1 of 1: IMP dehydrogenase (EC 1.1.1.205). Genes: guaB_2 (Cci01nite_74470, A0A8J3KPD0)
  IMP + NAD(+) + H2O = XMP + NADH + H(+) [RHEA:11708]

Pathway: XMP biosynthesis via de novo pathway (purine metabolism) in Catellatospora citrea.
